ecModel_batch (Yeast-Species-GEMs, ec_Eremothecium_sinecaudum_GEM): Glutathione metabolism
Organism: Eremothecium sinecaudum
34 reactions and 19 genes.

1. gamma-glutamylcysteine synthetase (r_0460), EC 6.3.2.2
   ATP + L-cysteine + L-glutamate => ADP + H+ + L-gamma-glutamyl-L-cysteine + phosphate  (cytoplasm)
   Genes: GSH1

2. glutathione synthetase (No1) (r_0485No1)
   ATP + L-gamma-glutamyl-L-cysteine + L-glycine + 2.1368e-05 prot_A0A109UWM6 => ADP + glutathione + H+ + phosphate  (cytoplasm)
   Genes: GSH2

3. glutathione peridoxase (r_0483), EC 1.11.1.15, 1.11.1.9
   2 glutathione + hydrogen peroxide => glutathione disulfide + 2 H2O  (cytoplasm)
   Genes: URE2 or GPX2 or GRX1 or GRX2

4. glutathione peridoxase (reversible) (r_0483_REV), EC 1.11.1.15, 1.11.1.9
   glutathione disulfide + 2 H2O => 2 glutathione + hydrogen peroxide  (cytoplasm)
   Genes: URE2 or GPX2 or GRX1 or GRX2

5. glutathione oxidoreductase (arm) (arm_r_0481)
   glutathione disulfide + H+ + NADPH => pmet_r_0481  (cytoplasm)
   Genes: (GRX1 and GLR1) or (GRX3 and GLR1) or (GRX2 and GLR1) or (GRX4 and GLR1)

6. glutathione oxidoreductase (No1) (r_0481No1)
   pmet_r_0481 + 3.0864e-07 prot_A0A0X8HSY2 => 2 glutathione + NADP(+)  (cytoplasm)
   Genes: GLR1

7. isocitrate dehydrogenase (NADP) (r_0659), EC 1.1.1.42
   isocitrate + NADP(+) => 2-oxoglutarate + CO2 + NADPH  (cytoplasm)
   Genes: IDP2

8. isocitrate dehydrogenase (NADP) (reversible) (r_0659_REV), EC 1.1.1.42
   2-oxoglutarate + CO2 + NADPH => isocitrate + NADP(+)  (cytoplasm)
   Genes: IDP2

9. glucose 6-phosphate dehydrogenase (No1) (r_0466No1)
   D-glucose 6-phosphate + NADP(+) + 3.3467e-06 prot_A0A120K1L2 => 6-O-phosphono-D-glucono-1,5-lactone + H+ + NADPH  (cytoplasm)
   Genes: ZWF1

10. phosphogluconate dehydrogenase (No1) (r_0889No1)
   6-phospho-D-gluconate + NADP(+) + 3.8052e-06 prot_A0A109UWH7 => CO2 + D-ribulose 5-phosphate + NADPH  (cytoplasm)
   Genes: AW171_hschr31709

11. glutathione oxidoreductase (No2) (r_0481No2)
   pmet_r_0481 + 3.0864e-07 prot_A0A0X8HSY2 + 3.0864e-07 prot_A0A0X8HVE8 => 2 glutathione + NADP(+)  (cytoplasm)
   Genes: GRX3 and GLR1

12. glutathione oxidoreductase (No3) (r_0481No3)
   pmet_r_0481 + 3.0864e-07 prot_A0A0X8HSY2 + 3.0864e-07 prot_A0A120K1L4 => 2 glutathione + NADP(+)  (cytoplasm)
   Genes: GRX2 and GLR1

13. isocitrate dehydrogenase (NADP+), peroxisomal (r_0661), EC 1.1.1.42
   isocitrate + NADP(+) => 2-oxoglutarate + CO2 + NADPH  (peroxisome)
   Genes: IDP3

14. ornithine decarboxylase (r_0817), EC 4.1.1.17
   H+ + ornithine => CO2 + putrescine  (cytoplasm)
   Genes: SPE1

15. spermidine synthase (r_1001), EC 2.5.1.16
   putrescine + S-adenosylmethioninamine => 5'-S-methyl-5'-thioadenosine + H+ + spermidine  (cytoplasm)
   Genes: SPE3

16. ribonucleotide reductase (arm) (arm_r_0974)
   ADP + TRX1 => pmet_r_0974  (cytoplasm)
   Genes: AW171_hschr31450 or RNR3 or RNR2

17. ribonucleotide reductase (No1) (r_0974No1)
   pmet_r_0974 + 0.00095785 prot_A0A109UY25 => dADP + H2O + TRX1 disulphide  (cytoplasm)
   Genes: AW171_hschr31450

18. ribonucleotide reductase (No2) (r_0974No2)
   pmet_r_0974 + 0.00095785 prot_A0A0X8HWP4 => dADP + H2O + TRX1 disulphide  (cytoplasm)
   Genes: RNR2

19. ribonucleotide reductase (arm) (arm_r_0975)
   ADP + TRX1 => pmet_r_0975  (nucleus)
   Genes: AW171_hschr31450 or RNR3 or RNR2

20. ribonucleotide reductase (No1) (r_0975No1)
   0.00095785 prot_A0A109UY25 [cytoplasm] + pmet_r_0975 [nucleus] => dADP [nucleus] + H2O [nucleus] + TRX1 disulphide [nucleus]
   Genes: AW171_hschr31450

21. ribonucleotide reductase (No2) (r_0975No2)
   0.00095785 prot_A0A0X8HWP4 [cytoplasm] + pmet_r_0975 [nucleus] => dADP [nucleus] + H2O [nucleus] + TRX1 disulphide [nucleus]
   Genes: RNR2

22. ribonucleotide reductase (arm) (arm_r_0976)
   CDP + TRX1 => pmet_r_0976  (cytoplasm)
   Genes: AW171_hschr31450 or RNR3 or RNR2

23. ribonucleotide reductase (No1) (r_0976No1)
   0.00095785 prot_A0A109UY25 + pmet_r_0976 => dCDP + H2O + TRX1 disulphide  (cytoplasm)
   Genes: AW171_hschr31450

24. ribonucleotide reductase (No2) (r_0976No2)
   0.00095785 prot_A0A0X8HWP4 + pmet_r_0976 => dCDP + H2O + TRX1 disulphide  (cytoplasm)
   Genes: RNR2

25. ribonucleotide reductase (arm) (arm_r_0977)
   CDP + TRX1 => pmet_r_0977  (nucleus)
   Genes: AW171_hschr31450 or RNR3 or RNR2

26. ribonucleotide reductase (No1) (r_0977No1)
   0.00095785 prot_A0A109UY25 [cytoplasm] + pmet_r_0977 [nucleus] => dCDP [nucleus] + H2O [nucleus] + TRX1 disulphide [nucleus]
   Genes: AW171_hschr31450

27. ribonucleotide reductase (No2) (r_0977No2)
   0.00095785 prot_A0A0X8HWP4 [cytoplasm] + pmet_r_0977 [nucleus] => dCDP [nucleus] + H2O [nucleus] + TRX1 disulphide [nucleus]
   Genes: RNR2

28. ribonucleotide reductase (arm) (arm_r_0978)
   GDP + TRX1 => pmet_r_0978  (cytoplasm)
   Genes: AW171_hschr31450 or RNR3 or RNR2

29. ribonucleotide reductase (No1) (r_0978No1)
   0.00095785 prot_A0A109UY25 + pmet_r_0978 => dGDP + H2O + TRX1 disulphide  (cytoplasm)
   Genes: AW171_hschr31450

30. ribonucleotide reductase (No2) (r_0978No2)
   0.00095785 prot_A0A0X8HWP4 + pmet_r_0978 => dGDP + H2O + TRX1 disulphide  (cytoplasm)
   Genes: RNR2

31. ribonucleotide reductase (arm) (arm_r_0979)
   GDP + TRX1 => pmet_r_0979  (nucleus)
   Genes: AW171_hschr31450 or RNR3 or RNR2

32. ribonucleotide reductase (No1) (r_0979No1)
   0.00095785 prot_A0A109UY25 [cytoplasm] + pmet_r_0979 [nucleus] => dGDP [nucleus] + H2O [nucleus] + TRX1 disulphide [nucleus]
   Genes: AW171_hschr31450

33. ribonucleotide reductase (No2) (r_0979No2)
   0.00095785 prot_A0A0X8HWP4 [cytoplasm] + pmet_r_0979 [nucleus] => dGDP [nucleus] + H2O [nucleus] + TRX1 disulphide [nucleus]
   Genes: RNR2

34. isocitrate dehydrogenase (No1) (r_2131No1)
   isocitrate [mitochondrion] + NADP(+) [mitochondrion] + 4.7646e-06 prot_A0A0X8HRE4 [cytoplasm] => 2-oxoglutarate [mitochondrion] + CO2 [mitochondrion] + NADPH [mitochondrion]
   Genes: IDP1